Organism: Vibrio galatheae. Proteins placed by automatic annotation (unreviewed entries).

Sub-pathway: sn-glycerol 3-phosphate from glycerol
Step 1 of 1: glycerol kinase (EC 2.7.1.30). Genes: glpK (TW81_01560, A0A0F4NSI9)
  glycerol + ATP = sn-glycerol 3-phosphate + ADP + H(+) [RHEA:21644]

Pathway: glycerol degradation via glycerol kinase pathway (polyol metabolism) in Vibrio galatheae.
